RNA polymerase - Corynebacterium halotolerans
KEGG pathway chn03020
Organism: Corynebacterium halotolerans (Prokaryotes > Bacteria > Actinomycetota > Corynebacterium)
Derived from the reference map by orthology, which does not show that the pathway is active here.
Class: Genetic Information Processing > Transcription

Genes
rpoB (A605_02385): DNA-directed RNA polymerase subunit beta [K03043; EC 2.7.7.6]
A605_02390: DNA-directed RNA polymerase subunit beta' [K03046; EC 2.7.7.6]
A605_02705: DNA-directed RNA polymerase subunit alpha [K03040; EC 2.7.7.6]
rpoZ (A605_07800): DNA-directed RNA polymerase subunit omega [K03060; EC 2.7.7.6]
